# protein > degradation > ubiquitin

Organism: Eucalyptus grandis
Source: MapMan bin assignment (MapMan 3, Phytozome 201)
Further genes annotated only to more specific terms: 928

Genes assigned to this bin (32):
LOC104424503 LOC104422891 LOC104426325 LOC104450692 XM_030627025.1 LOC104421438 LOC104422054 LOC104425375 LOC104419388 LOC104418963 LOC104436566 LOC104419398 LOC104453869 LOC104414321 LOC104422776 EUGRSUZ_L01730 LOC104456631 XM_030644248.1 XM_030654845.1 LOC104454508 LOC104450691 XM_030632957.1 XM_030645259.1 EUGRSUZ_F02258 LOC104445789
LOC104431560 LOC104441446 LOC104438453 LOC104425400 LOC104426227 LOC104450864 LOC104418879

Identifier: 29.5.11
Parent bin: protein > degradation
Child terms with annotated genes: protein > degradation > ubiquitin > ubiquitin (34); protein > degradation > ubiquitin > E1 (5); protein > degradation > ubiquitin > E2 (38); protein > degradation > ubiquitin > E3 (764); protein > degradation > ubiquitin > ubiquitin protease (26); protein > degradation > ubiquitin > proteasom (61)
